Organism: Megasphaera vaginalis (ex Srinivasan et al. 2021). Proteins placed by automatic annotation (unreviewed entries).

Sub-pathway: L-histidine from 5-phospho-alpha-D-ribose 1-diphosphate
Step 1 of 9: ATP phosphoribosyltransferase (EC 2.4.2.17). Genes: hisG (HMPREF1250_1397, U7UL62)
  1-(5-phospho-beta-D-ribosyl)-ATP + diphosphate = 5-phospho-alpha-D-ribose 1-diphosphate + ATP [RHEA:18473]
Step 3 of 9: phosphoribosyl-AMP cyclohydrolase (EC 3.5.4.19); phosphoribosyl-ATP diphosphatase (EC 3.6.1.31). Genes: hisE (HMPREF1250_1390, U7UJV6)
  1-(5-phospho-beta-D-ribosyl)-5'-AMP + H2O = 1-(5-phospho-beta-D-ribosyl)-5-[(5-phospho-beta-D-ribosylamino)methylideneamino]imidazole-4-carboxamide [RHEA:20049]
  1-(5-phospho-beta-D-ribosyl)-ATP + H2O = 1-(5-phospho-beta-D-ribosyl)-5'-AMP + diphosphate + H(+) [RHEA:22828]
Step 4 of 9: 1-(5-phosphoribosyl)-5-[(5-phosphoribosylamino)methylideneamino]imidazole-4-carboxamide isomerase (EC 5.3.1.16). Genes: hisA (HMPREF1250_1392, U7UIS6)
  1-(5-phospho-beta-D-ribosyl)-5-[(5-phospho-beta-D-ribosylamino)methylideneamino]imidazole-4-carboxamide = 5-[(5-phospho-1-deoxy-D-ribulos-1-ylimino)methylamino]-1-(5-phospho-beta-D-ribosyl)imidazole-4-carboxamide [RHEA:15469]
Step 5 of 9: imidazole glycerol-phosphate synthase (EC 4.3.2.10). Genes: hisF (HMPREF1250_1391, U7UK13)
  5-[(5-phospho-1-deoxy-D-ribulos-1-ylimino)methylamino]-1-(5-phospho-beta-D-ribosyl)imidazole-4-carboxamide + L-glutamine = D-erythro-1-(imidazol-4-yl)glycerol 3-phosphate + 5-amino-1-(5-phospho-beta-D-ribosyl)imidazole-4-carboxamide + L-glutamate + H(+) [RHEA:24793]
Step 5 of 9: imidazole glycerol-phosphate synthase (EC 4.3.2.10); glutaminase (EC 3.5.1.2). Genes: hisH (HMPREF1250_1393, U7UIB3)
  5-[(5-phospho-1-deoxy-D-ribulos-1-ylimino)methylamino]-1-(5-phospho-beta-D-ribosyl)imidazole-4-carboxamide + L-glutamine = D-erythro-1-(imidazol-4-yl)glycerol 3-phosphate + 5-amino-1-(5-phospho-beta-D-ribosyl)imidazole-4-carboxamide + L-glutamate + H(+) [RHEA:24793]
  L-glutamine + H2O = L-glutamate + NH4(+) [RHEA:15889]
Step 6 of 9: imidazoleglycerol-phosphate dehydratase (EC 4.2.1.19). Genes: hisB (HMPREF1250_1394, U7UIE1)
  D-erythro-1-(imidazol-4-yl)glycerol 3-phosphate = 3-(imidazol-4-yl)-2-oxopropyl phosphate + H2O [RHEA:11040]
Step 7 of 9: histidinol-phosphate transaminase (EC 2.6.1.9). Genes: hisC (HMPREF1250_1395, U7UJW6)
  L-histidinol phosphate + 2-oxoglutarate = 3-(imidazol-4-yl)-2-oxopropyl phosphate + L-glutamate [RHEA:23744]
Step 9 of 9: histidinol dehydrogenase (EC 1.1.1.23). Genes: hisD (HMPREF1250_1396, U7UJY6)
  L-histidinol + 2 NAD(+) + H2O = L-histidine + 2 NADH + 3 H(+) [RHEA:20641]

Not placed at a step:
Other members. Genes: hisZ (HMPREF1250_1398, U7UIR5)

Pathway: L-histidine biosynthesis (amino-acid biosynthesis) in Megasphaera vaginalis (ex Srinivasan et al. 2021).
